A KEGG organism pathway
Organism: Armigeres subalbatus (Eukaryotes > Animals > Insects > Diptera)
Derived from the reference map by orthology, which does not show that the pathway is active here.

Genes:
* Egfr (134213154): epidermal growth factor receptor isoform X1 [K04361; EC 2.7.10.1]
* 134205151: scavenger receptor class B member 1 isoform X1 [K13885]
* 134211740: scavenger receptor class B member 1 isoform X1 [K13885]
* emp (134211747): scavenger receptor class B member 1 isoform X1 [K13885]
* 134211763: lysosome membrane protein 2 isoform X1 [K13885]
* 134212002: protein croquemort-like [K13885]
* dsb (134217659): scavenger receptor class B member 1 [K13885]
* 134219527: sensory neuron membrane protein 1-like [K13885]
* 134219534: sensory neuron membrane protein 1-like isoform X1 [K13885]
* 134225455: protein peste-like [K13885]
* 134205275: tetraspanin-2 isoform X1 [K06508]
* 134212496: lysosome-associated membrane glycoprotein 1-like [K06528]
* 134216930: venom dipeptidyl peptidase 4-like [K01278; EC 3.4.14.5]
* 134216931: venom dipeptidyl peptidase 4-like [K01278; EC 3.4.14.5]
* ome (134226693): venom dipeptidyl peptidase 4 isoform X1 [K01278; EC 3.4.14.5]
* ALiX (134211719): programmed cell death 6-interacting protein isoform X1 [K12200]
* Ist1 (134215797): IST1 homolog [K19476]
* Chmp1 (134211306): charged multivesicular body protein 1B2 [K12197]
* shrb (134214709): charged multivesicular body protein 4b [K12194]
* 134220571: charged multivesicular body protein 7 [K15053]
* 134205840: vacuolar protein sorting-associated protein 4 [K12196]
* 134211570: vacuolar protein sorting-associated protein 4-like isoform X1 [K12196]
* 134210758: 23 kDa integral membrane protein-like [K06497]
* 134212781: tetraspanin-7-like [K06497]
* 134212970: CD63 antigen-like [K06497]
* 134217134: CD63 antigen [K06497]
* 134221049: CD63 antigen-like [K06497]
* 134223592: CD63 antigen-like [K06497]
* TSG101 (134214562): tumor susceptibility gene 101 protein [K12183]

Name of this pathway: Virion - Hepatitis viruses - Armigeres subalbatus
KEGG pathway asua03272
Class: Genetic Information Processing > Information processing in viruses
